A KEGG organism pathway
Organism: Catenibacterium mitsuokai (Prokaryotes > Bacteria > other Bacillota > Catenibacterium)
Projected from a reference pathway through KEGG orthologs, so not all of it need apply to this organism.

Reaction sequence 1:
(1) Acetyl-CoA <=> Acetyl phosphate. Acetyl-CoA + Orthophosphate <=> CoA + Acetyl phosphate (R00230, EC 2.3.1.8). Catalysed by putative phosphotransacetylase: NQ499_10805.
(2) Acetyl phosphate <=> Acetate. ATP + Acetate <=> ADP + Acetyl phosphate (R00315, EC 2.7.2.1). Catalysed by acetate kinase: NQ499_04250, NQ499_08945.

Further reactions:
Pyruvate <=> Acetyl-CoA. 2 Reduced ferredoxin + Acetyl-CoA + CO2 + 2 H+ <=> 2 Oxidized ferredoxin + Pyruvate + CoA (R01196, EC 1.2.7.1). Catalysed by pyruvate-ferredoxin/flavodoxin oxidoreductase: nifJ (NQ499_03705).
Pyruvate <=> Acetyl-CoA. Pyruvate + CoA + Oxidized flavodoxin <=> Acetyl-CoA + CO2 + Reduced flavodoxin (R10866, EC 1.2.8.1). Catalysed by pyruvate-ferredoxin/flavodoxin oxidoreductase: nifJ.
Pyruvate <=> Phosphoenolpyruvate. ATP + Pyruvate + Orthophosphate <=> AMP + Phosphoenolpyruvate + Diphosphate (R00206, EC 2.7.9.1). Catalysed by pyruvate, orthophosphate dikinase: ppdK (NQ499_05085).
Phosphoenolpyruvate => Pyruvate. ATP + Pyruvate <=> ADP + Phosphoenolpyruvate (R00200, EC 2.7.1.40). Catalysed by pyruvate kinase: pyk (NQ499_09920).
Acetyl phosphate => Acetate. Acetyl phosphate + H2O <=> Acetate + Orthophosphate (R00317, EC 3.6.1.7). Catalysed by acylphosphatase: NQ499_09345.
Acetyl-CoA + Formate <=> Pyruvate. Acetyl-CoA + Formate <=> CoA + Pyruvate (R00212, EC 2.3.1.54). Catalysed by formate C-acetyltransferase: pflB (NQ499_10650).
(S)-Malate <=> Pyruvate. (S)-Malate + NAD+ <=> Pyruvate + CO2 + NADH + H+ (R00214, EC 1.1.1.38). Catalysed by malate dehydrogenase (oxaloacetate-decarboxylating): NQ499_04885.
Acetyl-CoA => Malonyl-CoA. ATP + Acetyl-CoA + HCO3- <=> ADP + Orthophosphate + Malonyl-CoA (R00742, EC 6.4.1.2). Catalysed by acetyl-CoA carboxylase, biotin carboxylase subunit: NQ499_02080; acetyl-CoA carboxylase carboxyl transferase subunit alpha: NQ499_02070; acetyl-CoA carboxylase carboxyl transferase subunit beta: accD (NQ499_02075); acetyl-CoA carboxylase biotin carboxyl carrier protein: accB (NQ499_02085).
Acetyl-CoA => alpha-Isopropylmalate. alpha-Isopropylmalate + CoA <=> Acetyl-CoA + 3-Methyl-2-oxobutanoic acid + H2O (R01213, EC 2.3.3.13). Catalysed by 2-isopropylmalate synthase: leuA (NQ499_02695).
Oxaloacetate <=> Phosphoenolpyruvate. ATP + Oxaloacetate <=> ADP + Phosphoenolpyruvate + CO2 (R00341, EC 4.1.1.49). Catalysed by phosphoenolpyruvate carboxykinase (ATP): pckA (NQ499_05460).
Phosphoenolpyruvate => Pyruvate. Nucleoside triphosphate + Pyruvate <=> NDP + Phosphoenolpyruvate (R02320, EC 2.7.1.40). Catalysed by pyruvate kinase: pyk.
(S)-Malate <=> Fumarate. (S)-Malate <=> Fumarate + H2O (R01082, EC 4.2.1.2). Catalysed by fumarate hydratase subunit alpha: NQ499_10830; fumarate hydratase subunit beta: NQ499_10825.
(S)-Lactate <=> Pyruvate. (S)-Lactate + NAD+ <=> Pyruvate + NADH + H+ (R00703, EC 1.1.1.27). Catalysed by L-lactate dehydrogenase: NQ499_01935, NQ499_09120.
Acetaldehyde <=> Acetyl-CoA. Acetaldehyde + CoA + NAD+ <=> Acetyl-CoA + NADH + H+ (R00228, EC 1.2.1.10). Catalysed by acetaldehyde dehydrogenase / alcohol dehydrogenase: adhE (NQ499_02950).
Acetaldehyde <=> Acetate. Acetaldehyde + NAD+ + H2O <=> Acetate + NADH + H+ (R00710, EC 1.2.1.3). Catalysed by aldehyde dehydrogenase (NAD+): NQ499_13220.
Ethanol <=> Acetaldehyde. Ethanol + NAD+ <=> Acetaldehyde + NADH + H+ (R00754, EC 1.1.1.1). Catalysed by acetaldehyde dehydrogenase / alcohol dehydrogenase: adhE.
(R)-S-Lactoylglutathione => (R)-Lactate. (R)-S-Lactoylglutathione + H2O <=> Glutathione + (R)-Lactate (R01736, EC 3.1.2.6). Catalysed by hydroxyacylglutathione hydrolase: NQ499_07400.
(R)-S-Lactoylglutathione <=> Methylglyoxal. (R)-S-Lactoylglutathione <=> Glutathione + Methylglyoxal (R02530, EC 4.4.1.5). Catalysed by lactoylglutathione lyase: NQ499_10655.

This pathway is Pyruvate metabolism - Catenibacterium mitsuokai.
KEGG pathway cmit00620
Class: Metabolism > Carbohydrate metabolism

Modules complete in this genome:
Phosphate acetyltransferase-acetate kinase pathway, acetyl-CoA => acetate (M00579)
Pyruvate oxidation, pyruvate => acetyl-CoA (M00307)
